Organism: Lelliottia steviae LST-1, genome GCF_015209785.1 (Gammaproteobacteria); 7 of 12 orthologous groups of one pathway present.

- RlmE, 23S rRNA U2552 (ribose-2'-O)-methylase RlmE/FtsJ (COG0293; EC 2.1.1.166): INR88_RS04740 (WP_062570569.1, 209 aa)
- RlmH, 23S rRNA pseudoU1915 N3-methylase RlmH (COG1576; EC 2.1.1.177): INR88_RS05005 (WP_062570646.1, 156 aa)
- RlmJ, 23S rRNA A2030 N6-methylase RlmJ (COG2961; EC 2.1.1.266): INR88_RS00575 (WP_193988182.1, 279 aa)
- RlmK, 23S rRNA G2069 N7-methylase RlmK or C1962 C5-methylase RlmI (COG1092; EC 2.1.1.264): INR88_RS06725 (WP_193988760.1, 705 aa), INR88_RS09035 (WP_193987497.1, 396 aa), INR88_RS09140 (WP_193987507.1, 308 aa)
- RlmL, 23S rRNA G2445 N2-methylase RlmL (COG0116; EC 2.1.1.173): INR88_RS06725 (WP_193988760.1, 705 aa)
- RlmM, 23S rRNA C2498 (ribose-2'-O)-methylase RlmM (COG2933; EC 2.1.1.186): INR88_RS05215 (WP_062570678.1, 361 aa)
- RluA, 23S rRNA- or tRNA-specific pseudouridine synthase RluA (COG0564; EC 5.4.99.28;EC 5.4.99.29): INR88_RS02175 (WP_062570094.1, 217 aa), INR88_RS04505 (WP_062570526.1, 325 aa), INR88_RS06775 (WP_062569000.1, 224 aa), INR88_RS08120 (WP_193988907.1, 322 aa), INR88_RS09410 (WP_193987527.1, 257 aa)
Not found in this genome: RlmF (COG3129), RlmN (COG0820), RlhA (COG0826), MrnC (COG1939), YhaM (COG3481)

Pathway or system: 23S rRNA modification.
